Organism: Streptomonospora nanhaiensis. Proteins placed by automatic annotation (unreviewed entries).

Sub-pathway: UDP from UMP (UMPK route)
Step 1 of 1: UMP kinase (EC 2.7.4.22). Genes: pyrH (HNR12_004377, A0A853BSZ3)
  UMP + ATP = UDP + ADP [RHEA:24400]

Sub-pathway: CTP from UDP
Step 2 of 2: CTP synthase (glutamine hydrolyzing) (EC 6.3.4.2). Genes: pyrG (HNR12_001033, A0A853BJR3)
  UTP + L-glutamine + ATP + H2O = CTP + L-glutamate + ADP + phosphate + 2 H(+) [RHEA:26426]
  UTP + NH4(+) + ATP = CTP + ADP + phosphate + 2 H(+) [RHEA:16597]
  L-glutamine + H2O = L-glutamate + NH4(+) [RHEA:15889]

Pathway: CTP biosynthesis via de novo pathway (pyrimidine metabolism) in Streptomonospora nanhaiensis.
